Pyrimidine metabolism - Candidatus Nitrosocosmicus oleophilus
KEGG pathway taa00240
Organism: Candidatus Nitrosocosmicus oleophilus (Prokaryotes > Archaea > Nitrososphaerota > Nitrosocosmicus)
Projected from a reference pathway through KEGG orthologs, so not all of it need apply to this organism.
Class: Metabolism > Nucleotide metabolism

[Pyrimidine ribonucleotide biosynthesis, UMP => UDP/UTP,CDP/CTP (module M00052, complete in this genome)]
Step 1: UMP <=> UDP. ATP + UMP <=> ADP + UDP (R00158, EC 2.7.4.22). Catalysed by uridylate kinase: pyrH (NMY3_02658).
Step 2: UDP <=> UTP. ATP + UDP <=> ADP + UTP (R00156, EC 2.7.4.6). Catalysed by nucleoside-diphosphate kinase: ndk (NMY3_00937).
Step 3: UTP => CTP. ATP + UTP + Ammonia <=> ADP + Orthophosphate + CTP (R00571, EC 6.3.4.2). Catalysed by CTP synthase: pyrG (NMY3_02471). Alternatively: ATP + UTP + L-Glutamine + H2O <=> ADP + Orthophosphate + CTP + L-Glutamate (R00573, EC 6.3.4.2). Catalysed by CTP synthase: pyrG.
Step 4: CTP <=> CDP. ATP + CDP <=> ADP + CTP (R00570, EC 2.7.4.6). Catalysed by nucleoside-diphosphate kinase: ndk.

[De novo pyrimidine biosynthesis, glutamine (+ PRPP) => UMP (module M00051, partly present)]
Step 1: L-Glutamine => Carbamoyl phosphate. 2 ATP + L-Glutamine + HCO3- + H2O <=> 2 ADP + Orthophosphate + L-Glutamate + Carbamoyl phosphate (R00575, EC 6.3.5.5). Catalysed by carbamoyl-phosphate synthase large subunit: NMY3_02478, NMY3_02481, carB (NMY3_02926); carbamoyl-phosphate synthase small subunit: carA (NMY3_02927).
Step 2: Carbamoyl phosphate => N-Carbamoyl-L-aspartate. Carbamoyl phosphate + L-Aspartate <=> Orthophosphate + N-Carbamoyl-L-aspartate (R01397, EC 2.1.3.2). Catalysed by aspartate carbamoyltransferase catalytic subunit: pyrB (NMY3_00886); aspartate carbamoyltransferase regulatory subunit: pyrI (NMY3_00411).
Step 3: N-Carbamoyl-L-aspartate <=> (S)-Dihydroorotate. Reaction R01993. No gene is listed for this step.
Step 4: (S)-Dihydroorotate <=> Orotate. (S)-Dihydroorotate + NAD+ <=> Orotate + H+ + NADH (R01869, EC 1.3.1.14). Catalysed by dihydroorotate dehydrogenase electron transfer subunit: asrB (NMY3_02509); dihydroorotate dehydrogenase (NAD+) catalytic subunit: pyrD (NMY3_02510).
Step 5: Orotate + 5-Phospho-alpha-D-ribose 1-diphosphate <=> Orotidine 5'-phosphate. Orotidine 5'-phosphate + Diphosphate <=> Orotate + 5-Phospho-alpha-D-ribose 1-diphosphate (R01870, EC 2.4.2.10). Catalysed by orotate phosphoribosyltransferase: pyrE (NMY3_02260).
Step 6: Orotidine 5'-phosphate => UMP. Orotidine 5'-phosphate <=> UMP + CO2 (R00965, EC 4.1.1.23). Catalysed by orotidine-5'-phosphate decarboxylase: pyrF (NMY3_03339).

[Deoxyribonucleotide biosynthesis, ADP/GDP/CDP/UDP => dATP/dGTP/dCTP/dUTP (module M00053, partly present)]
Step 1: ADP => dADP. dADP + Thioredoxin disulfide + H2O <=> Thioredoxin + ADP (R02017, EC 1.17.4.1). Catalysed by ribonucleoside-diphosphate reductase alpha chain: nrdZ (NMY3_00885).
Step 2: dADP => dATP. ATP + dADP <=> ADP + dATP (R01137, EC 2.7.4.6). Catalysed by nucleoside-diphosphate kinase: ndk.
Step 3: New starting compound: GDP => dGDP. dGDP + Thioredoxin disulfide + H2O <=> GDP + Thioredoxin (R02019, EC 1.17.4.1). Catalysed by ribonucleoside-diphosphate reductase alpha chain: nrdZ.
Step 4: dGDP => dGTP. ATP + dGDP <=> ADP + dGTP (R01857, EC 2.7.4.6). Catalysed by nucleoside-diphosphate kinase: ndk.
Step 5: New starting compound: CDP => dCDP. dCDP + Thioredoxin disulfide + H2O <=> Thioredoxin + CDP (R02024, EC 1.17.4.1). Catalysed by ribonucleoside-diphosphate reductase alpha chain: nrdZ.
Step 6: dCDP <=> dCTP. ATP + dCDP <=> ADP + dCTP (R02326, EC 2.7.4.6). Catalysed by nucleoside-diphosphate kinase: ndk.
Step 7: New starting compound: UDP => dUDP. dUDP + Thioredoxin disulfide + H2O <=> Thioredoxin + UDP (R02018, EC 1.17.4.1). Catalysed by ribonucleoside-diphosphate reductase alpha chain: nrdZ.
Step 8: dUDP <=> dUTP. ATP + dUDP <=> ADP + dUTP (R02331, EC 2.7.4.6). Catalysed by nucleoside-diphosphate kinase: ndk.

[Further reactions]
- 5,6-Dihydrouracil <=> 3-Ureidopropionate. 5,6-Dihydrouracil + H2O <=> 3-Ureidopropionate (R02269, EC 3.5.2.2). Catalysed by dihydropyrimidinase: lhyD (NMY3_01451).
- (R)-5,6-Dihydrothymine <=> (R)-3-Ureidoisobutyrate. (R)-5,6-Dihydrothymine + H2O <=> (R)-3-Ureidoisobutyrate (R03055, EC 3.5.2.2). Catalysed by dihydropyrimidinase: lhyD.
- dTMP => dTDP. ATP + dTMP <=> ADP + dTDP (R02094, EC 2.7.4.9). Catalysed by dTMP kinase: tmk_1 (NMY3_00838), tmk_2 (NMY3_00839), tmk_3 (NMY3_02660).
- dTDP <=> dTTP. ATP + dTDP <=> ADP + dTTP (R02093, EC 2.7.4.6). Catalysed by nucleoside-diphosphate kinase: ndk.
- (Z)-3-Ureidoacrylate peracid => (Z)-3-Peroxyaminoacrylate. (Z)-3-Ureidoacrylate peracid + H2O <=> (Z)-3-Peroxyaminoacrylate + Carbamate (R09947, EC 3.5.1.110). Catalysed by ureidoacrylate peracid hydrolase: rutB_1 (NMY3_00539), rutB_2 (NMY3_01094), rutB_3 (NMY3_02609).
- dUMP => dUDP. ATP + dUMP <=> ADP + dUDP (R02098, EC 2.7.4.9). Catalysed by dTMP kinase: tmk_1, tmk_2, tmk_3.
- Ureidoacrylate => Aminoacrylate + Carbamate. Ureidoacrylate + H2O <=> Aminoacrylate + Carbamate (R09980, EC 3.5.1.110). Catalysed by ureidoacrylate peracid hydrolase: rutB_1, rutB_2, rutB_3.
- UTP => dUTP. UTP + Formate <=> dUTP + CO2 + H2O (R11635, EC 1.1.98.6). Catalysed by ribonucleoside-triphosphate reductase (formate): NMY3_00884.
- CMP <=> CDP. ATP + CMP <=> ADP + CDP (R00512, EC 2.7.4.25). Catalysed by CMP/dCMP kinase: NMY3_01954.
- dCMP => dUMP. dCMP + H2O <=> dUMP + Ammonia (R01663, EC 3.5.4.12). Catalysed by dCMP deaminase: NMY3_00799.
- dCMP <=> dCDP. ATP + dCMP <=> ADP + dCDP (R01665, EC 2.7.4.25). Catalysed by CMP/dCMP kinase: NMY3_01954.
- 2'-Deoxy-5-hydroxymethylcytidine-5'-diphosphate => 2'-Deoxy-5-hydroxymethylcytidine-5'-triphosphate. 2'-Deoxy-5-hydroxymethylcytidine-5'-diphosphate + ATP <=> 2'-Deoxy-5-hydroxymethylcytidine-5'-triphosphate + ADP (R00139, EC 2.7.4.6). Catalysed by nucleoside-diphosphate kinase: ndk.
- Deoxycytidine => Deoxyuridine. Deoxycytidine + H2O <=> Deoxyuridine + Ammonia (R02485, EC 3.5.4.5). Catalysed by cytidine deaminase: cdd (NMY3_01827).
- Cytidine => Uridine. Cytidine + H2O <=> Uridine + Ammonia (R01878, EC 3.5.4.5). Catalysed by cytidine deaminase: cdd.
- CTP => dCTP. CTP + Formate <=> dCTP + CO2 + H2O (R11636, EC 1.1.98.6). Catalysed by ribonucleoside-triphosphate reductase (formate): NMY3_00884.
- P1,P4-Bis(5'-uridyl) tetraphosphate => UTP. P1,P4-Bis(5'-uridyl) tetraphosphate + H2O <=> UTP + UMP (R00969, EC 3.6.1.17). Catalysed by bis(5'-nucleosidyl)-tetraphosphatase: ndx1 (NMY3_02118), mutT4 (NMY3_03349).

[Compounds on the reference map, across all species]
UDP; DNA; RNA; CMP; CTP; L-Glutamine; UTP; Urea; beta-Alanine; UMP; Uracil; CDP; 5-Phospho-alpha-D-ribose 1-diphosphate; Carbamoyl phosphate; Thymine; Thymidine; 3-Oxopropanoate; dCMP; Orotate; Uridine; (S)-Dihydroorotate; dTDP; dTMP; dUMP; Cytosine; Malonate; 5,6-Dihydrouracil; N-Carbamoyl-L-aspartate; dCTP; dTTP; dUTP; Cytidine; Deoxyuridine; 2-Deoxy-D-ribose 1-phosphate; dCDP; Barbiturate; Deoxycytidine; 3',5'-Cyclic CMP; 3-Hydroxypropanoate; Orotidine 5'-phosphate; Pseudouridine 5'-phosphate; (R)-3-Amino-2-methylpropanoate; dUDP; 3'-UMP; Carbamate; Pseudouridine; Methylmalonate; 2',3'-Cyclic CMP; 2',3'-Cyclic UMP; 5-Methylcytosine; 3-Ureidopropionate; 5-Hydroxymethyldeoxycytidylate; 5-Methylbarbiturate; 3'-CMP; P1,P4-Bis(5'-uridyl) tetraphosphate; 2'-Deoxy-5-hydroxymethylcytidine-5'-diphosphate; 2'-Deoxy-5-hydroxymethylcytidine-5'-triphosphate; 3-Oxo-3-ureidopropanoate; (Z)-3-Ureidoacrylate peracid; (Z)-3-Peroxyaminoacrylate; Aminoacrylate; Ureidoacrylate; 3-Oxo-3-ureidoisobutyrate; (R)-5,6-Dihydrothymine; (R)-3-Ureidoisobutyrate; 3',5'-Cyclic UMP

[Modules complete in this genome]
- Pyrimidine ribonucleotide biosynthesis, UMP => UDP/UTP,CDP/CTP (M00052)

[Related pathways]
- Pentose phosphate pathway; Arginine biosynthesis; Alanine, aspartate and glutamate metabolism; Valine, leucine and isoleucine degradation; beta-Alanine metabolism
